Organism: Solanum tuberosum
Source: MapMan bin assignment (Mercator4 v7, UniTato)

Type-I prenyltransferase heterodimer (3):
Soltu.DM.05G025050, Soltu.DM.06G028740, Soltu.DM.02G032870

Farnesylcysteine recycling (3):
Soltu.DM.09G012290, Soltu.DM.12G006560, Soltu.DM.12G005650

Postprenylation processing (6):
Soltu.DM.02G008950, Soltu.DM.04G005230, Soltu.DM.05G002260, Soltu.DM.05G010450, Soltu.DM.07G013330, Soltu.DM.09G003480

MapMan bin: Protein modification > lipidation > Cys-linked prenylation
Identifier: 18.3.3
Parent bin: Protein modification > lipidation
Child terms with annotated genes: Protein modification > lipidation > Cys-linked prenylation > type-I protein prenyltransferase heterodimer (3); Protein modification > lipidation > Cys-linked prenylation > farnesylcysteine recycling (3); Protein modification > lipidation > Cys-linked prenylation > postprenylation processing (6)
